A KEGG organism pathway
Organism: Mariniflexile rhizosphaerae (Prokaryotes > Bacteria > Bacteroidota > Mariniflexile)
Genes are placed on KEGG's reference pathway by orthology. The organism may not use every step.

[Genes]
  CJ739_2611: Anthranilate synthase component 1 [K01657; EC 4.1.3.27]
  CJ739_2610: Aminodeoxychorismate synthase component 2 [K01658; EC 4.1.3.27]
  CJ739_3615: KDP operon transcriptional regulatory protein KdpE [K07667]
  CJ739_3175: Sensor protein VraS [K20263; EC 2.7.13.3]
  CJ739_2970: Pectate trisaccharide-lyase precursor [K01728; EC 4.2.2.2]
  CJ739_406: Long-chain-fatty-acid--CoA ligase FadD15 [K01897; EC 6.2.1.3]
  CJ739_713: Mannan endo-1-2C4-beta-mannosidase precursor [K01218; EC 3.2.1.78]
  CJ739_717: Mannan endo-1-2C4-beta-mannosidase precursor [K01218; EC 3.2.1.78]
  CJ739_4069: Riboflavin biosynthesis protein RibD [K11752; EC 3.5.4.26, 1.1.1.193]
  CJ739_1715: Outer membrane protein OprM precursor [K18139]
  CJ739_2631: Toluene efflux pump outer membrane protein TtgI precursor [K18139]
  CJ739_384: Heme-binding protein A precursor [K02035]
  CJ739_280: Dipeptide transport system permease protein DppB [K02033]
  CJ739_2296: Oligopeptide transport system permease protein OppC [K02034]
  CJ739_1423: Glutathione import ATP-binding protein GsiA [K02031]
  CJ739_3982: Membrane protein insertase YidC [K03217]
  CJ739_2321: bifunctional preprotein translocase subunit SecD/SecF [K12257]
  CJ739_2702: preprotein translocase subunit SecE [K03073]
  CJ739_2197: Protein-export membrane protein SecG [K03075]
  CJ739_468: preprotein translocase subunit SecY [K03076]
  CJ739_128: preprotein translocase subunit YajC [K03210]
  CJ739_197: preprotein translocase subunit SecA [K03070; EC 7.4.2.8]
  CJ739_2749: Signal recognition particle receptor FtsY [K03110]
  CJ739_755: Signal recognition particle protein [K03106; EC 3.6.5.4]

This pathway is Quorum sensing - Mariniflexile rhizosphaerae.
KEGG pathway marf02024
Class: Cellular Processes > Cellular community - prokaryotes
